Thymidylate biosynthesis in Streptococcus pneumoniae TIGR4 ATCC BAA-334

Genome GCF_000006885.1 (Bacilli); 4 of 7 orthologous groups present.

- NrdD, Anaerobic ribonucleoside-triphosphate reductase (COG1328; EC 1.1.98.6): SP_RS00980 (WP_000560886.1, 735 aa), SP_RS03805 (WP_001196049.1, 112 aa)
- Dut, dUTP pyrophosphatase (dUTPase) (COG0756; EC 3.6.1.23): SP_RS00145 (WP_000701992.1, 147 aa)
- ThyA, Thymidylate synthase (COG0207; EC 2.1.1.45): SP_RS03285 (WP_000158639.1, 279 aa)
- Tmk, Thymidylate kinase (COG0125; EC 2.7.4.9): SP_RS04620 (WP_000033362.1, 212 aa)
Not found in this genome: Dcd (COG0717), Dut2 (COG4508), ThyX (COG1351)
